Glycolysis in Streptomyces scabichelini

Class: Carbohydrate degradation. Proteins placed by automatic annotation (unreviewed entries).

Sub-pathway: D-glyceraldehyde 3-phosphate and glycerone phosphate from D-glucose
Step 2 of 4: glucose-6-phosphate isomerase (EC 5.3.1.9). Genes: pgi (G5C60_07235, A0A6G4V088)
  alpha-D-glucose 6-phosphate = beta-D-fructose 6-phosphate [RHEA:11816]
Step 3 of 4: diphosphate--fructose-6-phosphate 1-phosphotransferase (EC 2.7.1.90). Genes: pfp (G5C60_36730, A0A6G4VGQ7)
  beta-D-fructose 6-phosphate + diphosphate = beta-D-fructose 1,6-bisphosphate + phosphate + H(+) [RHEA:13613]
Step 3 of 4: 6-phosphofructokinase (EC 2.7.1.11). Genes: pfkA (G5C60_30240, A0A6G4VCB9), pfkA (G5C60_45615, A0A6G4VKI9)
  beta-D-fructose 6-phosphate + ATP = beta-D-fructose 1,6-bisphosphate + ADP + H(+) [RHEA:16109]
Step 4 of 4: fructose-bisphosphate aldolase (EC 4.1.2.13). Genes: fbaA (G5C60_45035, A0A6G4VLA5)
  beta-D-fructose 1,6-bisphosphate = D-glyceraldehyde 3-phosphate + dihydroxyacetone phosphate [RHEA:14729]

Sub-pathway: D-glyceraldehyde 3-phosphate from glycerone phosphate
Step 1 of 1: triose-phosphate isomerase (EC 5.3.1.1). Genes: tpiA (G5C60_07250, A0A6G4V0K7)
  D-glyceraldehyde 3-phosphate = dihydroxyacetone phosphate [RHEA:18585]

Sub-pathway: pyruvate from D-glyceraldehyde 3-phosphate
Step 2 of 5: phosphoglycerate kinase (EC 2.7.2.3). Genes: pgk (G5C60_07255, A0A6G4V0D8)
  (2R)-3-phosphoglycerate + ATP = (2R)-3-phospho-glyceroyl phosphate + ADP [RHEA:14801]
Step 3 of 5: phosphoglycerate mutase (2,3-diphosphoglycerate-dependent) (EC 5.4.2.11); phosphoglycerate mutase (2,3-diphosphoglycerate-independent) (EC 5.4.2.12). Genes: gpmA (G5C60_46970, A0A6G4VLA3)
  (2R)-2-phosphoglycerate = (2R)-3-phosphoglycerate [RHEA:15901]
Step 4 of 5: phosphopyruvate hydratase (EC 4.2.1.11). Genes: eno (G5C60_36310, A0A6G4VFK4)
  (2R)-2-phosphoglycerate = phosphoenolpyruvate + H2O [RHEA:10164]
Step 5 of 5: pyruvate kinase (EC 2.7.1.40). Genes: pyk (G5C60_34065, A0A6G4VFE9), pyk (G5C60_45630, A0A6G4VLE8)
  pyruvate + ATP = phosphoenolpyruvate + ADP + H(+) [RHEA:18157]
